# Cell wall organisation > cutin and suberin > biosynthesis regulation

Organism: Daucus carota
Source: MapMan bin assignment (PLAZA 5.0)

Cell wall organisation > cutin and suberin > biosynthesis regulation > transcription factor (SHN) (4):
DCAR_000319 DCAR_016257 DCAR_017811 DCAR_021331

Cell wall organisation > cutin and suberin > biosynthesis regulation > regulatory protein (CFL) (1):
DCAR_024638

Identifier: 21.9.3
Parent bin: Cell wall organisation > cutin and suberin
Child terms with annotated genes: Cell wall organisation > cutin and suberin > biosynthesis regulation > transcription factor (SHN) (4); Cell wall organisation > cutin and suberin > biosynthesis regulation > regulatory protein (CFL) (1)
